1-deoxy-D-xylulose 5-phosphate biosynthesis in Anaerobium acetethylicum

Class: Metabolic intermediate biosynthesis. Proteins placed by automatic annotation (unreviewed entries).

Sub-pathway: 1-deoxy-D-xylulose 5-phosphate from D-glyceraldehyde 3-phosphate and pyruvate
Step 1 of 1: 1-deoxy-D-xylulose-5-phosphate synthase (EC 2.2.1.7). Genes: dxs (SAMN05421730_1001137, A0A1D3TNI9)
  D-glyceraldehyde 3-phosphate + pyruvate + H(+) = 1-deoxy-D-xylulose 5-phosphate + CO2 [RHEA:12605]
